L-cysteine biosynthesis in Drosophila erecta

Class: Amino-acid biosynthesis. Proteins placed by automatic annotation (unreviewed entries).

Sub-pathway: L-cysteine from L-homocysteine and L-serine
Step 1 of 2: cystathionine beta-synthase (EC 4.2.1.22). Genes: Dere\GG19705 (Dere_GG19705, B3NY62)
  L-homocysteine + L-serine = L,L-cystathionine + H2O [RHEA:10112]

Not placed at a step:
Other members. Genes: Dere\GG21913 (Dere_GG21913, B3NK88)
